Vitamin B12 metabolism in Obesumbacterium proteus DSM 2777
Subsystem of AGORA2 Obesumbacterium proteus DSM 2777, a genome-scale metabolic model of Obesumbacterium proteus DSM 2777, version 2.01. It holds 26 reactions and 22 genes.
Reactions are grouped by the subsystem they have in other AGORA2 strains.

1. Cobinamide adenyltransferase, EC 2.5.1.17
   ATP + Cobinamide + H+ ⇌ Adenosyl cobinamide + triphosphate(5-)  (cytoplasm)
   Genes: DSM2777_RS15685 or DSM2777_RS13960

2. Adenosyl cobinamide kinase, EC 2.7.1.156
   Adenosyl cobinamide + ATP → Adenosyl cobinamide phosphate + ADP + H+  (cytoplasm)
   Genes: DSM2777_RS20740

3. Adenosyl cobinamide phosphate guanyltransferase, EC 2.7.1.156
   Adenosyl cobinamide phosphate + GTP + H+ → Adenosine-GDP-cobinamide + Diphosphate  (cytoplasm)
   Genes: DSM2777_RS20740

4. Adenosylcobalamin 5-phosphate synthase, EC 3.1.3.73
   Adenosine-GDP-cobinamide + N1-(alpha-D-ribosyl)-5,6-dimethylbenzimidazole → Adenosylcobalamin + GMP + H+  (cytoplasm)
   Genes: DSM2777_RS15675 or DSM2777_RS13940

5. Adenosyl cobinamide kinase (GTP), EC 2.7.1.156
   Adenosyl cobinamide + GTP → Adenosyl cobinamide phosphate + GDP + H+  (cytoplasm)
   Genes: DSM2777_RS20740

6. NADH cobIIalamin oxidoreductase, EC 1.16.1.4
   2 Cob(I)alamin + H+ + NAD+ ⇌ 2 Cob(II)alamin + NADH  (cytoplasm)
   Genes: DSM2777_RS09500

7. precorrin-8X methylmutase, EC 5.4.1.2
   cobalt-precorrin 8 ⇌ Cobyrinate  (cytoplasm)
   Genes: DSM2777_RS20815

8. Oxygen Independent coproporphyrinogen-III oxidase, EC 1.3.99.22
   2 S-Adenosyl-L-methionine + Coproporphyrinogen III → 2 CO2 + 2 5-Deoxyadenosine + 2 L-methionine + Protoporphyrinogen IX  (cytoplasm)
   Genes: DSM2777_RS03595

9. protoporphyrinogen oxidase (anaerobic), EC 1.3.3.4
   3 Fumarate + Protoporphyrinogen IX → Protoporphyrin + 3 Succinate  (cytoplasm)
   Genes: DSM2777_RS01850

10. cob(I)yrinic acid a,c-diamide adenosyltransferase, EC 2.5.1.17
   ATP + Cob(I)yrinate a,c diamide + H+ → Adenosyl cobyrinate diamide + triphosphate(5-)  (cytoplasm)
   Genes: DSM2777_RS13960 or DSM2777_RS15685

11. adenosylcobyric acid synthase (glutamine-hydrolysing), EC 6.3.5.10
   Adenosyl cobyrinate diamide + 4 ATP + 4 L-glutamine + 4 H2O → adenosyl-cobyric acid + 4 ADP + 4 L-glutamate + 4 H+ + 4 phosphate  (cytoplasm)
   Genes: DSM2777_RS13935 or DSM2777_RS20745

12. adenosylcobinamide-phosphate synthase, EC 6.3.1.10
   adenosyl-cobyric acid + 1-Aminopropan-2-ol + ATP → Adenosyl cobinamide + ADP + H+ + phosphate  (cytoplasm)
   Genes: DSM2777_RS20820

13. adenosylcobinamide-phosphate synthase, EC 6.3.1.10
   adenosyl-cobyric acid + D-1-Aminopropan-2-ol O-phosphate + ATP → Adenosyl cobinamide phosphate + ADP + H+ + phosphate  (cytoplasm)
   Genes: DSM2777_RS20820

14. precorrin-3B C17-methyltransferase, EC 2.1.1.131
   S-Adenosyl-L-methionine + Precorrin 3B → S-Adenosyl-L-homocysteine + 3 H+ + Precorrin 4  (cytoplasm)
   Genes: DSM2777_RS13905

15. S adenosyl L methionine precorrin 1 C methyltransferase
   S-Adenosyl-L-methionine + Precorrin 1 ⇌ S-Adenosyl-L-homocysteine + dihydrosirohydrochlorin  (cytoplasm)
   Genes: DSM2777_RS13885 or DSM2777_RS04910

16. S adenosyl L methionine uroporphyrinogen III C methyltransferase
   S-Adenosyl-L-methionine + Uroporphyrinogen III ⇌ S-Adenosyl-L-homocysteine + H+ + Precorrin 1  (cytoplasm)
   Genes: DSM2777_RS13885 or DSM2777_RS04910

17. precorrin-2 C20-methyltransferase, EC 2.1.1.130
   S-Adenosyl-L-methionine + dihydrosirohydrochlorin → S-Adenosyl-L-homocysteine + H+ + Precorrin 3 A  (cytoplasm)
   Genes: DSM2777_RS20770 or DSM2777_RS13910

18. precorrin-4 C11-methyltransferase, EC 2.1.1.133
   S-Adenosyl-L-methionine + Precorrin 4 → S-Adenosyl-L-homocysteine + H+ + Precorrin 5  (cytoplasm)
   Genes: DSM2777_RS13900 or DSM2777_RS20795

19. precorrin-8X methylmutase, EC 5.4.1.2
   H+ + Precorrin 8 → Hydrogenobyrinate  (cytoplasm)
   Genes: DSM2777_RS20815

20. alpha-ribazole 5-phosphate phosphatase, EC 3.1.3.-
   N1-(5-Phospho-alpha-D-ribosyl)-5,6-dimethylbenzimidazole + H2O → phosphate + N1-(alpha-D-ribosyl)-5,6-dimethylbenzimidazole  (cytoplasm)
   Genes: DSM2777_RS15680

21. sirohydrochlorin cobaltochelatase, irreversible, EC 4.99.1.3
   Co2+ + sirohydrochlorin → cobalt-precorrin 2 + H+  (cytoplasm)
   Genes: DSM2777_RS20775

22. precorrin-2 C20-methyltransferase, EC 2.1.1.130
   S-Adenosyl-L-methionine + cobalt-precorrin 2 → S-Adenosyl-L-homocysteine + cobalt-precorrin 3 + H+  (cytoplasm)
   Genes: DSM2777_RS13910 or DSM2777_RS20770

23. precorrin-3B C17-methyltransferase, EC 2.1.1.131
   S-Adenosyl-L-methionine + cobalt-precorrin 3 → S-Adenosyl-L-homocysteine + cobalt-precorrin 4  (cytoplasm)
   Genes: DSM2777_RS13905

24. precorrin-4 C11-methyltransferase, EC 2.1.1.133
   S-Adenosyl-L-methionine + cobalt-precorrin 4 → S-Adenosyl-L-homocysteine + cobalt-precorrin 5 + H+  (cytoplasm)
   Genes: DSM2777_RS20795 or DSM2777_RS13900

25. sirohydrochlorin ferrochelatase, EC 2.1.1.107, 1.3.1.76, 4.99.1.4
   Fe2+ + sirohydrochlorin → 3 H+ + Siroheme  (cytoplasm)
   Genes: DSM2777_RS04910 or DSM2777_RS20775

26. threonine-phosphate decarboxylase, EC 4.1.1.81
   H+ + L-Threonine O-3-phosphate → D-1-Aminopropan-2-ol O-phosphate + CO2  (cytoplasm)
   Genes: DSM2777_RS20830

Genes: DSM2777_RS20740, DSM2777_RS20820, DSM2777_RS13935, DSM2777_RS20745, DSM2777_RS15675, DSM2777_RS13940, DSM2777_RS15685, DSM2777_RS13960, DSM2777_RS09500, DSM2777_RS13910, DSM2777_RS20770, DSM2777_RS13905, DSM2777_RS20795, DSM2777_RS13900, DSM2777_RS20815, DSM2777_RS03595, DSM2777_RS13885, DSM2777_RS04910, DSM2777_RS01850, DSM2777_RS15680, DSM2777_RS20775, DSM2777_RS20830